L-methionine biosynthesis via de novo pathway in Fluviicola taffensis DSM 16823

Class: Amino-acid biosynthesis. Proteins placed by automatic annotation (unreviewed entries).

Sub-pathway: L-homocysteine from O-succinyl-L-homoserine
Step 1 of 1. Genes: metZ (Fluta_4023, F2IIM3)
  O-succinyl-L-homoserine + hydrogen sulfide = L-homocysteine + succinate [RHEA:27826]

Sub-pathway: L-homoserine from L-aspartate
Step 1 of 3: aspartate kinase (EC 2.7.2.4). Genes: Fluta_0929 (F2IK31)
  L-aspartate + ATP = 4-phospho-L-aspartate + ADP [RHEA:23776]
Step 2 of 3: aspartate-semialdehyde dehydrogenase (EC 1.2.1.11). Genes: asd (Fluta_1913, F2IJ42)
  L-aspartate 4-semialdehyde + phosphate + NADP(+) = 4-phospho-L-aspartate + NADPH + H(+) [RHEA:24284]
Step 3 of 3: homoserine dehydrogenase (EC 1.1.1.3). Genes: Fluta_4025 (F2IIM5)
  L-homoserine + NADP(+) = L-aspartate 4-semialdehyde + NADPH + H(+) [RHEA:15761]

Sub-pathway: L-methionine from L-homocysteine (MetH route)
Step 1 of 1: methionine synthase (EC 2.1.1.13). Genes: Fluta_1068 (F2I9S0)
  (6S)-5-methyl-5,6,7,8-tetrahydrofolate + L-homocysteine = (6S)-5,6,7,8-tetrahydrofolate + L-methionine [RHEA:11172]

Sub-pathway: O-acetyl-L-homoserine from L-homoserine
Step 1 of 1: homoserine O-acetyltransferase (EC 2.3.1.31). Genes: metXA (Fluta_4026, F2IIM6)
  L-homoserine + acetyl-CoA = O-acetyl-L-homoserine + CoA [RHEA:13701]
